LPS lipid A biosynthesis in Capnocytophaga granulosa

Class: Bacterial outer membrane biogenesis. Proteins placed by automatic annotation (unreviewed entries).

Member: UDP-3-O-(3-hydroxymyristoyl)glucosamine N-acyltransferase (EC 2.3.1.191). Genes: lpxD (SAMN05444420_101666, A0A1H2S580)
  a UDP-3-O-[(3R)-3-hydroxyacyl]-alpha-D-glucosamine + a (3R)-hydroxyacyl-[ACP] = a UDP-2-N,3-O-bis[(3R)-3-hydroxyacyl]-alpha-D-glucosamine + holo-[ACP] + H(+) [RHEA:53836]
